Organism: Bacillus spizizenii TU-B-10. Proteins placed by automatic annotation (unreviewed entries).

Sub-pathway: 1,4-dihydroxy-2-naphthoate from chorismate
Step 1 of 7: isochorismate synthase (EC 5.4.4.2). Genes: menF (GYO_3337, G4NZW0)
  chorismate = isochorismate [RHEA:18985]
Step 2 of 7: 2-succinyl-5-enolpyruvyl-6-hydroxy-3-cyclohexene-1-carboxylic-acid synthase (EC 2.2.1.9). Genes: menD (GYO_3336, G4NZV9)
  isochorismate + 2-oxoglutarate + H(+) = 5-enolpyruvoyl-6-hydroxy-2-succinyl-cyclohex-3-ene-1-carboxylate + CO2 [RHEA:25593]
Step 3 of 7: 2-succinyl-6-hydroxy-2,4-cyclohexadiene-1-carboxylate synthase (EC 4.2.99.20). Genes: menH (GYO_3335, G4NZV8)
  5-enolpyruvoyl-6-hydroxy-2-succinyl-cyclohex-3-ene-1-carboxylate = (1R,6R)-6-hydroxy-2-succinyl-cyclohexa-2,4-diene-1-carboxylate + pyruvate [RHEA:25597]
Step 4 of 7: o-succinylbenzoate synthase (EC 4.2.1.113). Genes: menC (GYO_3332, G4NZV5)
  (1R,6R)-6-hydroxy-2-succinyl-cyclohexa-2,4-diene-1-carboxylate = 2-succinylbenzoate + H2O [RHEA:10196]
Step 5 of 7: o-succinylbenzoate--CoA ligase (EC 6.2.1.26). Genes: menE (GYO_3333, G4NZV6)
  2-succinylbenzoate + ATP + CoA = 2-succinylbenzoyl-CoA + AMP + diphosphate [RHEA:17009]
Step 6 of 7: 1,4-dihydroxy-2-naphthoyl-CoA synthase (EC 4.1.3.36). Genes: menB (GYO_3334, G4NZV7)
  2-succinylbenzoyl-CoA + H(+) = 1,4-dihydroxy-2-naphthoyl-CoA + H2O [RHEA:26562]

Pathway: 1,4-dihydroxy-2-naphthoate biosynthesis (quinol/quinone metabolism) in Bacillus spizizenii TU-B-10.
